EMBL GEMs Herbiconiux solani NBRC 106740, a genome-scale metabolic model of Herbiconiux solani NBRC 106740: subsystems with one or two reactions
The model file names no subsystems; reactions are grouped by the subsystem or pathway that their identifiers have in BiGG, VMH, KEGG or MetaCyc, so a group may be only a fragment of its pathway.

Ubiquinone and other terpenoid-quinone biosynthesis
1. 2 succinyl 6 hydroxy 2 4 cyclohexadiene 1 carboxylate synthase, EC 2.2.1.9, 2.5.1.64, 4.1.1.71
   2-Oxoglutarate + H+ + Isochorismate => 2-Succinyl-6-hydroxy-2,4-cyclohexadiene-1-carboxylate + CO2 + Pyruvate  (cytosol)
   Genes: WP_066043666.1

Urea cycle and metabolism of amino groups
1. 4-Aminobutyraldehyde:NAD+ oxidoreductase, EC 1.2.1.3
   4-Aminobutanal + H2O + NADP+ => 4-Aminobutanoate + 2 H+ + NADPH  (cytosol)
   Genes: WP_084361564.1

Lipids
1. Acetyl CoA C acyltransferase  decanoyl CoA, EC 2.3.1.16
   Acetyl-CoA + Decanoyl CoA <=> 3-Oxododecanoyl-CoA + CoA  (cytosol)
2. Acyl CoA dehydrogenase  decanoyl CoA, EC 1.1.1, 1.3.99.3
   NAD+ + Decanoyl CoA <=> Trans-Dec-2-enoyl-CoA + H+ + NADH  (cytosol)
   Genes: WP_084361510.1

Aminosugars metabolism
1. Phosphoacetylglucosamine mutase, EC 5.4.2.3
   N-Acetyl-D-glucosamine 6-phosphate <=> N-Acetyl-D-glucosamine 1-phosphate  (cytosol)
   Genes: WP_066041112.1

Carbohydrate Metabolism
1. Acetolactate decarboxylase, EC 4.1.1.5
   (S)-2-Acetolactate + H+ => CO2 + R Acetoin  (cytosol)
   Genes: WP_084361470.1

Propanoate metabolism
1. Acetyl-CoA synthase (propionate), EC 6.2.1.17
   ATP + CoA + Propionate (n-C3:0) => AMP + Propanoyl-CoA + Diphosphate  (cytosol)
   Genes: WP_066043440.1
2. (S)-Methylmalonate semialdehyde:NAD+ oxidoreductase (CoA-propanoylating), EC 1.2.1.27
   CoA + NAD+ + (S)-Methylmalonate semialdehyde => CO2 + NADH + Propanoyl-CoA  (cytosol)
   Genes: WP_066040425.1

Pyruvate Met
1. Acylphosphatase (2), EC 3.6.1.7
   Acetyl phosphate + H2O => Acetate + H+ + Phosphate  (cytosol)

IMP Biosynthesis
1. Phosphoribosylaminoimidazole carboxylase, EC 4.1.1.21
   5-amino-1-(5-phospho-D-ribosyl)imidazole + CO2 <=> 5-amino-1-(5-phospho-D-ribosyl)imidazole-4-carboxylate + H+  (cytosol)
   Genes: WP_084361664.1 and WP_084361665.1

Ubiquinone Biosynthesis
1. S-adenosylmethione:2-demthylmenaquinone methyltransferase (menaquinone 8)
   2-Demethylmenaquinone 8 + S-Adenosyl-L-methionine + H+ => S-Adenosyl-L-homocysteine + Menaquinol 8  (cytosol)
   Genes: WP_066039440.1

Starch metabolism
1. Amylose hydrolysis by alpha-1,4-amylase
   199 H2O + Amylose (n=300 repeat units, alpha-1,4-glc) => 100 D-Glucose + 100 Maltose  (extracellular space)
   Genes: WP_084361693.1

beta-Alanine metabolism
1. B alanine pyruvate aminotransferase, EC 2.6.1.18
   Beta-Alanine + Pyruvate <=> L-Alanine + Malonate semialdehyde  (cytosol)

Urea cycle/amino group metabolism
1. Arginase, EC 3.5.3.1
   L-Arginine + H2O => Ornithine + Urea  (cytosol)
   Genes: WP_066040169.1

Glycine, serine and threonine metabolism
1. Betaine-aldehyde dehydrogenase, EC 1.2.1.8
   Betaine aldehyde + H2O + NAD+ => Glycine betaine + 2 H+ + NADH  (cytosol)
   Genes: WP_066038555.1 or WP_084361371.1
2. Glycine-cleavage complex, EC 1.4.4.2
   Glycine + H+ + Lipoylprotein => CO2 + S Aminomethyldihydrolipoylprotein  (cytosol)
   Genes: WP_066040405.1

Alternate Carbon and Nitrogen source, Amines and Polyamines Metabolism
1. Betaine-aldehyde dehydrogenase, EC 1.2.1.8
   Betaine aldehyde + H2O + NADP+ => Glycine betaine + 2 H+ + NADPH  (cytosol)
   Genes: WP_066038555.1 or WP_084361371.1

Aromatic Compound degradation
1. Benzoylsuccinyl-CoA thiolase
   CoA + 4 H+ + O-Succinylbenzoyl-CoA <=> Succinyl-CoA + Benzoyl-CoA  (cytosol)
2. Succinyl:benzoate CoA transferase
   4 H+ + Succinyl-CoA + Benzoate <=> Succinate + Benzoyl-CoA  (cytosol)

Other Amino Acid Metabolism
1. Choline dehydrogenase, EC 1.1.1.1
   Choline + NAD+ => Betaine aldehyde + H+ + NADH  (cytosol)
   Genes: WP_066043095.1 or WP_066043918.1 or WP_084361751.1

Folate biosynthesis
1. Dihydroneopterin aldolase
   Dihydroneopterin => Glycolaldehyde + 2 Amino 4 hydroxy 6 hydroxymethyl 7 8 dihydropteridine  (cytosol)
2. PABB, EC 2.6.1.85
   Chorismate + Ammonium => 4-amino-4-deoxychorismate + H2O  (cytosol)

UTP/CTP de novo Synthesis
1. DHORD3, EC 1.3.3.1
   (S)-Dihydroorotate + Menaquinone 6 <=> Orotate + Menaquinol 6  (cytosol)
   Genes: WP_066038930.1

Riboflavin metabolism
1. GTP cyclohydrolase II
   GTP + 3 H2O => Formate + 2 H+ + Diphosphate + 2 5 Diamino 6 hydroxy 4 5 phosphoribosylamino pyrimidine  (cytosol)
   Genes: WP_066043475.1
2. Diaminohydroxyphosphoribosylaminopyrimidine deaminase
   H+ + H2O + 2 5 Diamino 6 hydroxy 4 5 phosphoribosylamino pyrimidine => 5-Amino-6-(5'-phosphoribosylamino)uracil + Ammonium  (cytosol)
   Genes: WP_066041602.1

Valine, leucine and isoleucine degradation
1. 3-hydroxyacyl-CoA dehydratase (3-hydroxyisobutyryl-CoA) (mitochondria), EC 4.2.1.17
   H2O + 2-Methylprop-2-enoyl-CoA => (S)-3-Hydroxyisobutyryl-CoA  (cytosol)

Methane metabolism
1. Formate dehydrogenase, EC 1.2.1.2
   Formate + NAD+ => CO2 + NADH  (cytosol)
   Genes: WP_066038573.1 and WP_084361174.1

One carbon pool by folate
1. Glycine cleavage complex, EC 2.1.2.10
   5,6,7,8-Tetrahydrofolate + S Aminomethyldihydrolipoylprotein => 5,10-Methylenetetrahydrofolate + Ammonium + Dihydrolipolprotein  (cytosol)
   Genes: WP_066040407.1

Putative Transporters
1. D-glucarate transport via proton symport, reversible
   D-Glucarate [extracellular space] + H+ [extracellular space] <=> D-Glucarate [cytosol] + H+ [cytosol]

Glutamate metabolism
1. Glutamine synthetase, EC 6.3.1.2
   ATP + L-Glutamate + Ammonium => ADP + L-Glutamine + H+ + Phosphate  (cytosol)
   Genes: WP_066038677.1
2. Glutamate synthase (NADPH), EC 1.4.1.13
   2-Oxoglutarate + L-Glutamine + H+ + NADPH => 2 L-Glutamate + NADP+  (cytosol)
   Genes: WP_066038758.1 and WP_066038759.1

Glucan Metabolism
1. Glucan hydrolysis by beta-1,4- and beta-1,3 glucosidase
   3 H2O + Beta-1,3/1,4-glucan (Barley, n=4, Glc beta1->3,4 Glc) => 4 D-Glucose  (cytosol)
   Genes: WP_066043205.1 or WP_084361225.1
2. Glucan hydrolysis by beta-1,4- and beta-1,3 glucosidase
   5 H2O + Beta-1,3/1,4-glucan (Barley, n=6, Glc beta1->3,4 Glc) => 6 D-Glucose  (cytosol)
   Genes: WP_066043205.1 or WP_084361225.1

Glyoxylate and dicarboxylate metabolism
1. Glycolate oxidase, EC 1.1.3.15
   Glycolate + O2 => Glyoxylate + Hydrogen peroxide  (cytosol)
   Genes: WP_066038569.1
2. Glyoxylate oxidase
   Glyoxylate + H2O + NAD+ => 2 H+ + NADH + Oxalate  (cytosol)
   Genes: WP_066038554.1 or WP_084361564.1

Glyoxylate Metabolism
1. Glycerate kinase, EC 2.7.1.31
   ATP + (R)-Glycerate => 3-Phospho-D-glycerate + ADP + H+  (cytosol)
   Genes: WP_066043410.1 or WP_084361355.1

Glycogen Metabolism
1. Glycogen hydrolysis by samylases
   1124 H2O + Glycogen (n=1500 repeat units) (glc alpha 1,4/6 glc) => 750 D-Glucose + 375 Maltose  (extracellular space)
   Genes: WP_084361693.1

Calvin cycle/Pentose phosphate pathway
1. Glyoxalase I; Ni-dependent, EC 4.4.1.5
   (R)-S-Lactoylglutathione <=> Reduced glutathione + Methylglyoxal  (cytosol)

Glutathione metabolism
1. Glutathione peridoxase, EC 1.11.1.9
   2 Reduced glutathione + Hydrogen peroxide => Oxidized glutathione + 2 H2O  (cytosol)
   Genes: WP_084361439.1
2. Glutathione hydralase (periplasmic), EC 3.4.19, 3.4.19.13
   Reduced glutathione + H2O => Cys-Gly + L-Glutamate  (cytosol)

Tyrosine metabolism
1. 2-hydroxyhepta-2,4-diene-1,7-dioate isomerase
   2-Hydroxyhepta-2-4-dienedioate <=> 2-Oxohept-3-ene-1,7-dioate  (cytosol)
   Genes: WP_066039771.1

Transport, Outer Membrane
1. 4-hydroxyphenylacetate transport via diffusion (extracellular to periplasm)
   4-Hydroxyphenylacetate [extracellular space] <=> 4-Hydroxyphenylacetate [periplasm]
   Genes: WP_066043178.1
2. Protoheme transport irreversible out via diffusion (periplasm to extracellular)
   Protoheme [periplasm] => Protoheme [extracellular space]

Energy Metabolism
1. Ferredoxin NADPH linked hydrogenase
   2 H2 + NADP+ + Ferredoxin (oxidized form 4:2) <=> 3 H+ + NADPH + Ferredoxin (reduced form 4:2)  (cytosol)

Channel-type facilitator
1. Potassium transport out via proton antiport
   Potassium [cytosol] + H+ [extracellular space] => H+ [cytosol] + Potassium [extracellular space]
   Genes: WP_066039713.1 or WP_066039714.1 or WP_066039717.1 or WP_066043173.1 or WP_084361386.1

Laminarine Metabolism
1. Laminaribiase
   H2O + Laminaribiose => 2 D-Glucose  (cytosol)
   Genes: WP_066043205.1 or WP_084361225.1

Vitamins and Cofactor Biosynthesis
1. 2C-methyl-D-erythritol 2,4 cyclodiphosphate dehydratase
   2-C-methyl-D-erythritol 2,4-cyclodiphosphate + H+ + Ferredoxin (reduced form 4:2) => 1-hydroxy-2-methyl-2-(E)-butenyl 4-diphosphate + H2O + Ferredoxin (oxidized form 4:2)  (cytosol)
   Genes: WP_066039039.1
2. Phosphopantothenate-cysteine ligase, EC 6.3.2.5
   D-4'-Phosphopantothenate + CTP + L-Cysteine => N-((R)-4-Phosphopantothenoyl)-L-cysteine + CDP + H+ + Phosphate  (cytosol)
   Genes: WP_066038742.1

Inositol phosphate metabolism
1. Myo Inositol 1 phosphate synthase, EC 5.5.1.4
   D-Glucose 6-phosphate => 1D-myo-Inositol 1-phosphate  (cytosol)
   Genes: WP_066039881.1

1 2 Propanediol Catabolism
1. Methylmalonate-semialdehyde dehydrogenase (propanol), EC 1.2.1.87
   CoA + NAD+ + Propanal <=> H+ + NADH + Propanoyl-CoA  (cytosol)

Mannitol Metabolism
1. Mannitol dehydrogenase (fructose), EC 1.1.1.67
   NAD+ + D-Mannitol => D-Fructose + H+ + NADH  (cytosol)
   Genes: WP_066041472.1
2. Mannitol dehydrogenase, EC 1.1.1.255
   NAD+ + D-Mannitol <=> H+ + D-Mannose + NADH  (cytosol)
   Genes: WP_066041472.1

Sugar Metabolism
1. MOTS
   Maltoheptaose => Maltooligosyltrehalose  (cytosol)
   Genes: WP_066042737.1
2. MOTH
   H2O + Maltooligosyltrehalose => Maltopentaose + Trehalose  (cytosol)
   Genes: WP_066042734.1

NAD Metabolism
1. Nicotinate-mononucleotide adenylyltransferase, EC 6.3.5.1
   ATP + Deamino-NAD+ + L-Glutamine + H2O => AMP + L-Glutamate + H+ + NAD+ + Diphosphate  (cytosol)
   Genes: WP_066038629.1
2. Nicotinamide ribonucleotide phosphohydrolase, EC 3.1.3.5
   H2O + NMN => Phosphate + N Ribosylnicotinamide C11H15N2O5  (cytosol)

Nicotinate and nicotinamide metabolism
1. NAPRTase, EC 2.4.2.11
   H+ + Nicotinate + 5-Phospho-alpha-D-ribose 1-diphosphate => Nicotinate D-ribonucleotide + Diphosphate  (cytosol)
   Genes: WP_066040741.1

Purine metabolism
1. Nucleoside diphosphate kinase  ATPIDP, EC 2.7.4.6
   ATP + IDP => ADP + ITP  (cytosol)
   Genes: WP_066039030.1

Other
1. Ammomnium proton dissociation
   H+ + Ammonia <=> Ammonium  (cytosol)
   Genes: none (spontaneous)

Biomass and maintenance functions
1. Nucleoside-triphosphatase (ATP), EC 3.6.4.9
   ATP + H2O => ADP + H+ + Phosphate  (cytosol)
   Genes: WP_066039836.1 or WP_066040219.1 or WP_066041348.1
2. ATP maintenance requirement, EC 3.6.1.15, 3.6.1.3, 3.6.1.5
   ATP + H2O => ADP + H+ + Phosphate  (cytosol)
   Genes: none (spontaneous)

Photorespiration/Glyoxylate Degredation
1. Oxalate decarboxylase, EC 4.1.1.2
   H+ + Oxalate => CO2 + Formate  (cytosol)
   Genes: WP_066041368.1

Aromatic Acid Breakdown
1. Phenylacetic acid transport via outer membrane porin
   Phenylacetic acid [extracellular space] <=> Phenylacetic acid [periplasm]
   Genes: WP_066043178.1

Gluconeogenesis
1. Pyruvate dehydrogenase (lipoamide), EC 1.2.4.1
   H+ + Pyruvate + Lipoamide => CO2 + S-Acetyldihydrolipoamide  (cytosol)
   Genes: WP_066038905.1 or WP_066039683.1 or (WP_066039868.1 and WP_084361420.1)
2. Pyruvate dehydrogenase (dihydrolipoamide) reversible, EC 2.3.1.12
   CoA + S-Acetyldihydrolipoamide <=> Acetyl-CoA + Dihydrolipoamide  (cytosol)
   Genes: WP_066039867.1

Respiration
1. Polyphosphate kinase
   ATP + Diphosphate => ADP + Inorganic triphosphate  (cytosol)
   Genes: WP_066040954.1 or WP_066041413.1
2. Polyphosphate kinase
   ATP + Phosphate => ADP + Diphosphate  (cytosol)
   Genes: WP_066041413.1

CoA Biosynthesis
1. 4'-Phosphopantothenate:L-cysteine ligase, EC 6.3.2.5
   D-4'-Phosphopantothenate + ATP + L-Cysteine => N-((R)-4-Phosphopantothenoyl)-L-cysteine + AMP + H+ + Diphosphate  (cytosol)
   Genes: WP_066038742.1

Vitamin B6 metabolism
1. Pyridoxine oxidase, EC 1.4.3.5
   O2 + Pyridoxine => Hydrogen peroxide + Pyridoxal  (cytosol)
   Genes: WP_084361527.1

Pyridoxine Metabolism
1. Pyridoxal oxidase, EC 1.4.3.5
   2 Hydrogen peroxide + Pyridoxamine => 2 H2O + Ammonium + 0.5 O2 + Pyridoxal  (cytosol)
   Genes: WP_084361527.1

Alternate Carbon source
1. Raffinose hydrolase, EC 3.2.1.26
   H2O + Raffinose => D-Fructose + Melibiose  (periplasm)

PEP-dependent transporter
1. D-sorbitol transport via PEP:Pyr PTS
   Phosphoenolpyruvate [cytosol] + D-Sorbitol [extracellular space] => Pyruvate [cytosol] + D-Sorbitol 6-phosphate [cytosol]

Secondary transporters
1. D sorbitol transport in via proton symport
   H+ [extracellular space] + D-Sorbitol [extracellular space] => H+ [cytosol] + D-Sorbitol [cytosol]

Cofactor Metabolism
1. SHCHCS
   Isochorismate + Succinic semialdehyde => 2-Succinyl-6-hydroxy-2,4-cyclohexadiene-1-carboxylate + Pyruvate  (cytosol)
   Genes: WP_066043666.1
2. SHCHF2
   Fe2+ + Sirohydrochlorin 2 => 2 H+ + Siroheme  (cytosol)
   Genes: WP_066042549.1

Oxidoreduction of electron transfer metabolites
1. Succinyl-coA reductase (NADPH), EC 1.2.1.76
   H+ + NADPH + Succinyl-CoA <=> CoA + NADP+ + Succinic semialdehyde  (cytosol)
   Genes: WP_066043452.1

Lipopolysaccharide biosynthesis
1. DTDP-4-dehydrorhamnose reductase, EC 1.1.1.133
   DTDP-L-rhamnose + NADP+ <=> DTDP-4-dehydro-6-deoxy-L-mannose + H+ + NADPH  (cytosol)
   Genes: WP_066041691.1

Cofactor and Prosthetic Group Metabolism
1. Hydrogen peroxide reductase (thioredoxin), EC 1.11.1.16
   Hydrogen peroxide + Reduced thioredoxin => 2 H2O + Oxidized thioredoxin  (cytosol)
   Genes: WP_084361439.1 or (WP_066039808.1 and WP_066041864.1) or (WP_066039886.1 and WP_066041864.1) or (WP_066041864.1 and WP_066042688.1)

Tryptophan metabolism
1. Tryptophan transaminase, EC 2.6.1.27
   2-Oxoglutarate + L-Tryptophan <=> L-Glutamate + Indolepyruvate  (cytosol)
   Genes: WP_066039887.1 or WP_066040588.1 or WP_084361517.1

UREA CYCLE
1. Urease, EC 3.5.1.5
   2 H+ + H2O + Urea => CO2 + 2 Ammonium  (cytosol)

Nucleotides and nucleic acids
1. Uricase, EC 1.7.3.3
   2 H2O + O2 + Urate => Allantoin + CO2 + Hydrogen peroxide  (cytosol)
   Genes: WP_066040550.1